EMBL GEMs Idiomarina baltica OS145: Citric Acid Cycle
Organism: Idiomarina baltica OS145
10 reactions and 16 genes.
The model file names no subsystems; reactions are grouped by the subsystem or pathway that their identifiers have in BiGG, VMH, KEGG or MetaCyc, so a group may be only a fragment of its pathway.

1. Fumarase (FUM), EC 4.2.1.2
   Fumarate + H2O ⇌ L-Malate  (cytosol)
   Genes: WP_006955209.1 or WP_006956660.1

2. Malate dehydrogenase (MDH), EC 1.1.1.37
   L-Malate + NAD+ ⇌ H+ + NADH + Oxaloacetate  (cytosol)
   Genes: WP_006956704.1

3. Citrate synthase (CS), EC 2.3.3.3
   Acetyl-CoA + H2O + Oxaloacetate → Citrate + CoA + H+  (cytosol)
   Genes: WP_006955524.1

4. Aconitase (ACONT), EC 4.2.1.3
   Citrate ⇌ Isocitrate  (cytosol)
   Genes: WP_006955549.1 or WP_040488192.1

5. Aconitase (half-reaction B, Isocitrate hydro-lyase) (ACONTb), EC 4.2.1.3
   Cis-Aconitate + H2O ⇌ Isocitrate  (cytosol)
   Genes: WP_006955549.1 or WP_040488192.1

6. Isocitrate dehydrogenase (NADP) (ICDHyr), EC 1.1.1.42
   Isocitrate + NADP+ ⇌ 2-Oxoglutarate + CO2 + NADPH  (cytosol)
   Genes: WP_006955448.1

7. 2-Oxogluterate dehydrogenase (AKGDH), EC 2.3.1.61
   2-Oxoglutarate + CoA + NAD+ → CO2 + NADH + Succinyl-CoA  (cytosol)
   Genes: WP_006955518.1 and WP_006955519.1 and WP_006956741.1

8. Succinyl-CoA synthetase (ADP-forming) (SUCOAS), EC 6.2.1.5
   ATP + CoA + Succinate ⇌ ADP + Phosphate + Succinyl-CoA  (cytosol)
   Genes: WP_006955516.1 and WP_006955517.1

9. Aconitase (half-reaction A, Citrate hydro-lyase) (ACONTa), EC 4.2.1.3
   Citrate ⇌ Cis-Aconitate + H2O  (cytosol)
   Genes: WP_006955549.1 or WP_040488192.1

10. Succinate dehydrogenase (SUCD1), EC 1.3.5.1
   FADH2 + Fumarate → FAD + Succinate  (cytosol)
   Genes: WP_006955520.1 and WP_006955521.1 and WP_006955522.1 and WP_040487923.1

Genes: WP_006955549.1, WP_040488192.1, WP_006955518.1, WP_006955519.1, WP_006956741.1, WP_006955524.1, WP_006955209.1, WP_006956660.1, WP_006955448.1, WP_006956704.1, WP_006955520.1, WP_006955521.1, WP_006955522.1, WP_040487923.1, WP_006955516.1, WP_006955517.1